L-tyrosine biosynthesis in Cryptococcus floricola

Class: Amino-acid biosynthesis. Proteins placed by automatic annotation (unreviewed entries).

Sub-pathway: (4-hydroxyphenyl)pyruvate from prephenate (NADP(+) route)
Step 1 of 1: prephenate dehydrogenase (NADP(+)) (EC 1.3.1.13). Genes: B9479_007383 (A0A5D3AMZ2)
  prephenate + NADP(+) = 3-(4-hydroxyphenyl)pyruvate + CO2 + NADPH [RHEA:21640]
